Pathway: Tyrosine metabolism - Bombus impatiens (common eastern bumble bee)
KEGG pathway bim00350
Organism: Bombus impatiens (common eastern bumble bee) (Eukaryotes > Animals > Insects > Hymenoptera)
Derived from the reference map by orthology, which does not show that the pathway is active here.
Class: Metabolism > Amino acid metabolism

Tyrosine degradation, tyrosine => homogentisate (module M00044, complete in this genome):
(1) L-Tyrosine <=> 3-(4-Hydroxyphenyl)pyruvate. L-Tyrosine + 2-Oxoglutarate <=> 3-(4-Hydroxyphenyl)pyruvate + L-Glutamate (R00734, EC 2.6.1.1, 2.6.1.5). Catalysed by tyrosine aminotransferase: Tat (100740664); aspartate aminotransferase, cytoplasmic: Got1 (100748545); aspartate aminotransferase, mitochondrial: Got2 (100748683).
(2) 3-(4-Hydroxyphenyl)pyruvate => Homogentisate. 3-(4-Hydroxyphenyl)pyruvate + Oxygen <=> Homogentisate + CO2 (R02521, EC 1.13.11.27). Catalysed by 4-hydroxyphenylpyruvate dioxygenase: Hpd (100750043).
(3) Homogentisate => 4-Maleylacetoacetate. Homogentisate + Oxygen <=> 4-Maleylacetoacetate (R02519, EC 1.13.11.5). Catalysed by homogentisate 1,2-dioxygenase: hgo (100749161).
(4) 4-Maleylacetoacetate <=> 4-Fumarylacetoacetate (R03181, EC 5.2.1.2). Catalysed by maleylacetoacetate isomerase: 100741647.
(5) 4-Fumarylacetoacetate => Acetoacetate + Fumarate. Acetoacetate + Fumarate <=> 4-Fumarylacetoacetate + H2O (R01364, EC 3.7.1.2). Catalysed by fumarylacetoacetase: Faa (100740317).

Catecholamine biosynthesis, tyrosine => dopamine => noradrenaline => adrenaline (module M00042, partly present):
(1) L-Tyrosine => 3,4-Dihydroxy-L-phenylalanine. Tetrahydrobiopterin + L-Tyrosine + Oxygen <=> 3,4-Dihydroxy-L-phenylalanine + Dihydrobiopterin + H2O (R01815, EC 1.14.16.2). Catalysed by tyrosine 3-monooxygenase: ple (100750025).
(2) 3,4-Dihydroxy-L-phenylalanine => Dopamine. 3,4-Dihydroxy-L-phenylalanine <=> Dopamine + CO2 (R02080, EC 4.1.1.28). Catalysed by aromatic-L-amino-acid/L-tryptophan decarboxylase: 100740106, Ddc (100740350).
(3) Dopamine => L-Noradrenaline. Dopamine + 2 Ascorbate + Oxygen <=> L-Noradrenaline + 2 Monodehydroascorbate + H2O (R02535, EC 1.14.17.1). Catalysed by dopamine beta-monooxygenase: Tbh (100743458).
(4) L-Noradrenaline => L-Adrenaline. Reaction R02533. No gene is listed for this step.

Further reactions:
* 3,4-Dihydroxyphenylacetaldehyde => 3,4-Dihydroxyphenylacetate. 3,4-Dihydroxyphenylacetaldehyde + NAD+ + H2O <=> 3,4-Dihydroxyphenylacetate + NADH + H+ (R03300, EC 1.2.1.5). Catalysed by aldehyde dehydrogenase (NAD(P)+): Aldh-III (100744980).
* 3,4-Dihydroxyphenylacetaldehyde => 3,4-Dihydroxyphenylacetate. 3,4-Dihydroxyphenylacetaldehyde + NADP+ + H2O <=> 3,4-Dihydroxyphenylacetate + NADPH + H+ (R03302, EC 1.2.1.5). Catalysed by aldehyde dehydrogenase (NAD(P)+): Aldh-III.
* L-Tyrosine => Tyramine. L-Tyrosine <=> Tyramine + CO2 (R00736, EC 4.1.1.28). Catalysed by aromatic-L-amino-acid/L-tryptophan decarboxylase: 100740106, Ddc.
* 4-Hydroxyphenylacetaldehyde <=> 4-Hydroxyphenylacetate. 4-Hydroxyphenylacetaldehyde + NAD+ + H2O <=> 4-Hydroxyphenylacetate + NADH + H+ (R02695, EC 1.2.1.5). Catalysed by aldehyde dehydrogenase (NAD(P)+): Aldh-III.
* 4-Hydroxyphenylacetaldehyde <=> 4-Hydroxyphenylacetate. 4-Hydroxyphenylacetaldehyde + NADP+ + H2O <=> 4-Hydroxyphenylacetate + NADPH + H+ (R02697, EC 1.2.1.5). Catalysed by aldehyde dehydrogenase (NAD(P)+): Aldh-III.
* 3-Methoxy-4-hydroxyphenylacetaldehyde => Homovanillate. 3-Methoxy-4-hydroxyphenylacetaldehyde + NAD+ + H2O <=> Homovanillate + NADH + H+ (R04888, EC 1.2.1.5). Catalysed by aldehyde dehydrogenase (NAD(P)+): Aldh-III.
* 3-Methoxy-4-hydroxyphenylacetaldehyde => Homovanillate. 3-Methoxy-4-hydroxyphenylacetaldehyde + NADP+ + H2O <=> Homovanillate + NADPH + H+ (R04889, EC 1.2.1.5). Catalysed by aldehyde dehydrogenase (NAD(P)+): Aldh-III.
* 3,4-Dihydroxymandelaldehyde <=> 3,4-Dihydroxymandelate. 3,4-Dihydroxymandelaldehyde + NAD+ + H2O <=> 3,4-Dihydroxymandelate + NADH + H+ (R04882, EC 1.2.1.5). Catalysed by aldehyde dehydrogenase (NAD(P)+): Aldh-III.
* 3,4-Dihydroxymandelaldehyde <=> 3,4-Dihydroxymandelate. 3,4-Dihydroxymandelaldehyde + NADP+ + H2O <=> 3,4-Dihydroxymandelate + NADPH + H+ (R04883, EC 1.2.1.5). Catalysed by aldehyde dehydrogenase (NAD(P)+): Aldh-III.
* 3-Methoxy-4-hydroxyphenylglycolaldehyde => 3-Methoxy-4-hydroxymandelate. 3-Methoxy-4-hydroxyphenylglycolaldehyde + NAD+ + H2O <=> 3-Methoxy-4-hydroxymandelate + NADH + H+ (R04891, EC 1.2.1.5). Catalysed by aldehyde dehydrogenase (NAD(P)+): Aldh-III.
* 3-Methoxy-4-hydroxyphenylglycolaldehyde => 3-Methoxy-4-hydroxymandelate. 3-Methoxy-4-hydroxyphenylglycolaldehyde + NADP+ + H2O <=> 3-Methoxy-4-hydroxymandelate + NADPH + H+ (R04892, EC 1.2.1.5). Catalysed by aldehyde dehydrogenase (NAD(P)+): Aldh-III.
* 3,4-Dihydroxyphenylethyleneglycol <=> 3,4-Dihydroxymandelaldehyde. 3,4-Dihydroxyphenylethyleneglycol + NAD+ <=> 3,4-Dihydroxymandelaldehyde + NADH + H+ (R04880, EC 1.1.1.1). Catalysed by S-(hydroxymethyl)glutathione dehydrogenase / alcohol dehydrogenase: Fdh (100744734).

Other genes on the map:
* Tdc2 (100749914): aromatic-L-amino-acid decarboxylase isoform X2 [K22329; EC 4.1.1.25]
* 100750035: tyrosine decarboxylase-like [K22329; EC 4.1.1.25]

Modules complete in this genome:
* Tyrosine degradation, tyrosine => homogentisate (M00044)
